# conjunctival squamous cell carcinoma

Organism: Mus musculus
Source: Rat Genome Database disease ontology annotations
Evidence codes: ISO sequence orthology

A conjunctival cancer characterized by abnormal growth of dysplastic squamous epithelial cells on the surface of the eye that arises from the conjunctiva that has infiltrated beyond the confines of the epithelial basement membrane.

Genes annotated directly (1):
- Adam3 (ADAM metallopeptidase domain 3): ISO PMID:25491297

Identifier: DOID:1748
Synonyms: conjunctival epidermoid carcinoma; invasive squamous cell carcinoma of the conjunctiva; ocular surface squamous neoplasia; squamous cell carcinoma of conjunctiva
Parent terms: is a squamous cell carcinoma; is a conjunctival cancer
